# Ribosome biogenesis in eukaryotes - Thermoplasma volcanium
KEGG pathway tvo03008
Organism: Thermoplasma volcanium (Prokaryotes > Archaea > Thermoplasmatota > Thermoplasma)
Derived from the reference map by orthology, which does not show that the pathway is active here.
Class: Genetic Information Processing > Translation

## Genes
  TVG0348814: hypothetical protein [K14564]
  TVG1248551: hypothetical protein [K14568; EC 2.1.1.260]
  TVG0337218: hypothetical protein [K03538; EC 3.1.26.5]
  TVG1142262: GTP-binding protein [K06943]
  TVG0465345: hypothetical protein [K07562]
  TVG0009629: hypothetical protein [K03264]
  TVG0318482: hypothetical protein [K14574]
  TVG0613288: hypothetical protein [K18532; EC 2.7.4.3]
  TVG1232029: hypothetical protein [K07178; EC 2.7.11.1]
